Phyllosticta citricarpa CBS 111.20 v1.0 (Pcit11120)

Carbohydrate-active enzymes of this genome, by CAZy family (JGI protein ids).
Taxonomy ID: 55181
Lineage: cellular organisms; Eukaryota; Opisthokonta; Fungi; Dikarya; Ascomycota; saccharomyceta; Pezizomycotina; leotiomyceta; dothideomyceta; Dothideomycetes; Dothideomycetes incertae sedis; Botryosphaeriales; Phyllostictaceae; Phyllosticta
PMID: 39244012
Glycoside Hydrolases (GH) in 182 proteins; GlycosylTransferases (GT) in 85 proteins; Polysaccharide Lyases (PL) in 8 proteins; Carbohydrate Esterases (CE) in 17 proteins; Auxiliary Activitys (AA) in 58 proteins; Carbohydrate-Binding Modules (CBM) in 26 proteins

GH1 (4): 616408; 564046; 677110; 358012
GH2 (2): 659809; 567635
GH3 (14): 140089; 563658; 555922; 310588; 554892; 626560; 218462; 606611; 656475; 671584; 74222; 613889; 560412; 18270
GH5 (11): 673742; 670594; 539761; 552395; 640901; 633005; 236283; 621509; 471675; 670140; 653096
GH6 (1): 695274
GH7 (1): 577449
GH10 (1): 116933
GH12 (3): 647917; 150764; 612238
GH13 (2): 674376; 293648
GH13+GH133 (1): 315515
GH15 (1): 561380
GH15+CBM20 (1): 298667
GH16 (18): 82543; 699605; 630619; 463439; 618568; 396362; 669702; 437939; 659936; 670682; 698077; 76227; 546339; 615053; 182082; 615778; 538038; 655426
GH17 (6): 660351; 257142; 353088; 318314; 130615; 652241
GH18 (5): 388341; 550572; 563441; 193011; 674710
GH18+CBM18 (1): 659846
GH20 (2): 674264; 378582
GH27 (1): 711825
GH28 (5): 322488; 366844; 673274; 661181; 690808
GH29 (1): 660800
GH31 (7): 595157; 554295; 203399; 19322; 654467; 209673; 554131
GH32 (2): 557090; 557863
GH35 (2): 553786; 467523
GH36 (1): 198675
GH37 (2): 661049; 38236
GH38 (1): 582769
GH43 (8): 693398; 660088; 79011; 629432; 35169; 660681; 169507; 671385
GH43+CBM35 (1): 641440
GH43+CBM91 (1): 554615
GH45 (2): 643493; 554025
GH47 (9): 699350; 90430; 638553; 433838; 558872; 594278; 458329; 563519; 674460
GH51 (2): 150667; 81832
GH53 (2): 585549; 205768
GH55 (3): 190917; 698794; 615311
GH63 (1): 566164
GH64 (1): 670369
GH71 (3): 670128; 563851; 446168
GH72 (3): 635762; 631409; 585535
GH72+CBM43 (1): 376842
GH76 (5): 559563; 669564; 390275; 657673; 264597
GH78 (3): 465119; 669710; 692800
GH79 (4): 660835; 378435; 660642; 57746
GH81 (1): 656093
GH89 (1): 182774
GH92 (6): 699888; 202061; 620513; 606608; 564936; 640506
GH93 (2): 565643; 682953
GH105 (3): 610870; 567456; 659238
GH115 (1): 269443
GH125 (2): 558089; 711192
GH128 (2): 560993; 549396
GH131 (2): 695270; 674585
GH132 (1): 406635
GH140 (2): 656041; 656042
GH142 (1): 380083
GH152+GH2 (1): 570332
GH154 (1): 272427
GHnc (7): 634457; 643865; 629493; 670870; 379475; 604229; 565446
GT1 (6): 559703; 658101; 561600; 556587; 641584; 666588
GT2 (15): 449078; 561548; 613296; 71893; 562297; 380; 656348; 682059; 619449; 678886; 241993; 215689; 568641; 589168; 673987
GT3 (1): 557849
GT4 (4): 57671; 642953; 102631; 242943
GT8 (4): 654815; 360025; 614423; 179256
GT15 (3): 564645; 50822; 564725
GT20 (3): 632957; 644413; 636855
GT21 (1): 683958
GT22 (4): 614704; 384859; 584258; 632336
GT24 (1): 277154
GT32 (2): 117630; 642285
GT33 (1): 139822
GT34 (3): 52786; 297118; 15970
GT35 (1): 326139
GT39 (3): 612576; 381494; 702690
GT41 (1): 324675
GT48 (1): 376762
GT50 (1): 86373
GT57 (2): 59448; 158864
GT58 (1): 147054
GT59 (1): 630097
GT62 (3): 684472; 593045; 672321
GT66 (1): 633630
GT69 (2): 191605; 562020
GT76 (1): 563675
GT90 (3): 669670; 686240; 655723
GTnc (16): 182591; 579624; 672586; 660207; 682307; 622316; 624039; 182240; 618364; 28126; 467017; 595943; 52853; 617889; 670026; 358432
PL1 (3): 492871; 647334; 566583
PL3 (3): 634503; 569740; 644017
PL4 (2): 658861; 595675
CE1 (2): 652654; 370311
CE5 (4): 692856; 694657; 698427; 567232
CE8 (3): 566900; 271256; 104669
CE9 (2): 613888; 607796
CE12 (2): 24870; 163673
CE16 (3): 561767; 628348; 620894
AA1 (13): 707021; 669703; 553651; 390342; 655342; 498977; 362746; 263960; 705330; 702907; 643514; 248640; 7086
AA2 (4): 336036; 448752; 340747; 671853
AA3 (14): 397620; 700851; 104028; 118647; 554858; 107708; 93490; 620758; 599363; 341164; 545922; 256221; 335915; 99959
AA4 (1): 646122
AA5 (2): 654356; 674104
AA6 (1): 569076
AA7 (1): 588513
AA8+AA3 (2): 589781; 554240
AA9 (7): 659143; 688608; 692446; 672733; 568613; 252823; 652609
AA9+CBM1 (2): 557225; 150601
AA11 (5): 317966; 690243; 565926; 46934; 191265
AA16 (1): 670427
CBM18+AA1 (1): 563257
CBM18+CBM18 (1): 391244
CBM18+CBM18+AA7 (1): 673293
CBM18+CBM18+CBM18 (1): 111815
CBM18+CBM18+CBM18+AA5 (1): 690035
CBM18+CBM18+CBM18+CBM18+CBM18+CBM18+CBM18+CBM18+CBM18+CBM18+CBM18+CBM18+CBM18+CBM18+CBM18+CBM18 (1): 682183
CBM18+CE4+CBM18+CBM18 (1): 566826
CBM18+GH16 (1): 366652
CBM21 (1): 561867
CBM48 (1): 670112
CBM48+GH13 (1): 627300
CBM50 (1): 183656
CBM50+CBM50+CBM50 (1): 361822
CBM52 (3): 698125; 620908; 645383
CBM63 (2): 570002; 340648
CBMnc (1): 564310